Pathway: Phosphotransferase system (PTS) - Achromobacter insolitus
KEGG pathway ais02060
Organism: Achromobacter insolitus (Prokaryotes > Bacteria > Betaproteobacteria > Achromobacter)
The steps and any description are KEGG's general ones. This genome's genes are matched to them by orthology.
Class: Environmental Information Processing > Membrane transport

[Interactions and regulation (reference wiring, genes placed by orthology)]
BUW96_01720 [ptsI] activates BUW96_01715 [ptsH] by phosphorylation.
BUW96_01715 [ptsH] activates BUW96_01710 [manXa] by phosphorylation.
BUW96_01710 [manXa] is linked to D-Mannose 6-phosphate (relation type not given).
D-Mannose is linked to BUW96_01710 [manXa] (relation type not given).
Nitrogen is linked to BUW96_23980 [ptsN] (relation type not given).

[Genes]
BUW96_01720: phosphoenolpyruvate--protein phosphotransferase [K08483; EC 2.7.3.9]
BUW96_01715: phosphocarrier protein HPr [K02784]
BUW96_01710: PTS mannose transporter subunit IIA [K02793; EC 2.7.1.191]
BUW96_23980: PTS sugar transporter subunit IIA [K02806; EC 2.7.1.-]
